Aminobenzoate degradation - Campylobacter sp. RM16704
KEGG pathway camr00627
Organism: Campylobacter sp. RM16704 (Prokaryotes > Bacteria > Campylobacterota > Campylobacter)
Derived from the reference map by orthology, which does not show that the pathway is active here.
Class: Metabolism > Xenobiotics biodegradation and metabolism

Reactions
Phenol => 4-Hydroxybenzoate. 4-Hydroxybenzoate <=> Phenol + CO2 (R01238, EC 4.1.1.61). Catalysed by flavin prenyltransferase: ubiX (CAQ16704_0799).
Benzonitrile => Benzoate. Benzonitrile + 2 H2O <=> Benzoate + Ammonia (R05591, EC 3.5.5.1). Catalysed by nitrilase: CAQ16704_1151.
